MapMan bin: Protein modification > targeting peptide maturation > mitochondrion > MPP mitochondrial signal peptidase heterodimer
Species: Panicum hallii
Database: MapMan bin assignment (PLAZA 5.0)
Identifier: 18.11.2.2
Parent bin: Protein modification > targeting peptide maturation > mitochondrion
Child terms with annotated genes: Protein modification > targeting peptide maturation > mitochondrion > MPP mitochondrial signal peptidase heterodimer > subunit alpha (3); Protein modification > targeting peptide maturation > mitochondrion > MPP mitochondrial signal peptidase heterodimer > subunit beta (2)

Protein modification > targeting peptide maturation > mitochondrion > MPP mitochondrial signal peptidase heterodimer > subunit alpha (3):
Pahal.3G207400, Pahal.5G007300, Pahal.5G505300

Protein modification > targeting peptide maturation > mitochondrion > MPP mitochondrial signal peptidase heterodimer > subunit beta (2):
- Pahal.9G556200
- Pahal.5G185500
